Fructose and mannose metabolism - Allobosea vestrisii
KEGG pathway bves00051
Organism: Allobosea vestrisii (Prokaryotes > Bacteria > Alphaproteobacteria > Allobosea)
Genes are placed on KEGG's reference pathway by orthology. The organism may not use every step.
Class: Metabolism > Carbohydrate metabolism

GDP-Man biosynthesis, Fru-6P => GDP-Man (module M01000, partly present)
1) D-Fructose 6-phosphate <=> D-Mannose 6-phosphate. D-Mannose 6-phosphate <=> D-Fructose 6-phosphate (R00772, EC 5.3.1.8). Catalysed by mannose-6-phosphate isomerase: QO058_10050; mannose-1-phosphate guanylyltransferase / mannose-6-phosphate isomerase: QO058_06205.
2) D-Mannose 6-phosphate <=> D-Mannose 1-phosphate. Reaction R01818. No gene is listed for this step.
3) D-Mannose 1-phosphate => GDP-mannose. GTP + D-Mannose 1-phosphate <=> Diphosphate + GDP-mannose (R00885, EC 2.7.7.13). Catalysed by mannose-1-phosphate guanylyltransferase / mannose-6-phosphate isomerase: QO058_06205.

Further reactions
D-Fructose => D-Fructose 6-phosphate. ATP + D-Fructose <=> ADP + D-Fructose 6-phosphate (R00760, EC 2.7.1.4). Catalysed by fructokinase: QO058_12600, QO058_17840, QO058_30805.
D-Fructose 1,6-bisphosphate => D-Fructose 6-phosphate. D-Fructose 1,6-bisphosphate + H2O <=> D-Fructose 6-phosphate + Orthophosphate (R00762, EC 3.1.3.11). Catalysed by fructose-1,6-bisphosphatase II / sedoheptulose-1,7-bisphosphatase: glpX (QO058_27910).
D-Fructose 1,6-bisphosphate <=> D-Glyceraldehyde 3-phosphate. D-Fructose 1,6-bisphosphate <=> Glycerone phosphate + D-Glyceraldehyde 3-phosphate (R01068, EC 4.1.2.13). Catalysed by fructose-bisphosphate aldolase, class II: fba (QO058_07365).
D-Glyceraldehyde 3-phosphate <=> Glycerone phosphate (R01015, EC 5.3.1.1). Catalysed by triosephosphate isomerase (TIM): tpiA (QO058_01770).
D-Fructose 1-phosphate <=> Glycerone phosphate + D-Glyceraldehyde (R02568, EC 4.1.2.13). Catalysed by fructose-bisphosphate aldolase, class II: fba.
D-Mannose => D-Mannose 6-phosphate. Protein N(pi)-phospho-L-histidine + D-Mannose <=> Protein histidine + D-Mannose 6-phosphate (R02630, EC 2.7.1.191). Catalysed by mannose PTS system EIIA component: QO058_16445.
2-Dehydro-3-deoxy-L-rhamnonate => 2,4-Diketo-3-deoxy-L-fuconate. 2-Dehydro-3-deoxy-L-rhamnonate + NAD+ <=> 2,4-Diketo-3-deoxy-L-fuconate + NADH + H+ (R11339, EC 1.1.1.401). Catalysed by 2-dehydro-3-deoxy-L-rhamnonate dehydrogenase (NAD+): QO058_17505, QO058_21335, QO058_28760, QO058_29165.
D-Sorbitol <=> D-Fructose. D-Sorbitol + NAD+ <=> D-Fructose + NADH + H+ (R00875, EC 1.1.1.14). Catalysed by L-iditol 2-dehydrogenase: QO058_15510.
L-Fuculose 1-phosphate => (S)-Lactaldehyde + Glycerone phosphate. L-Fuculose 1-phosphate <=> Glycerone phosphate + (S)-Lactaldehyde (R02262, EC 4.1.2.17). Catalysed by L-fuculose-phosphate aldolase: QO058_06865.
L-Fucose => L-Fucono-1,5-lactone. L-Fucose + NAD+ <=> L-Fucono-1,5-lactone + NADH + H+ (R08926, EC 1.1.1.122). Catalysed by D-threo-aldose 1-dehydrogenase: QO058_13905.
L-Fucono-1,5-lactone => L-Fuconate. L-Fucono-1,5-lactone + H2O <=> L-Fuconate (R10689, EC 3.1.1.120). Catalysed by L-fucono-1,5-lactonase: QO058_13910.
2-Dehydro-3-deoxy-L-fuconate => 2,4-Diketo-3-deoxy-L-fuconate. 2-Dehydro-3-deoxy-L-fuconate + NAD+ <=> 2,4-Diketo-3-deoxy-L-fuconate + NADH + H+ (R10690, EC 1.1.1.434). Catalysed by 2-dehydro-3-deoxy-L-fuconate 4-dehydrogenase: QO058_08935.
Mannitol <=> D-Fructose. Mannitol + NAD+ <=> D-Fructose + NADH + H+ (R00868, EC 1.1.1.67). Catalysed by mannitol 2-dehydrogenase: QO058_15470.

Other genes on the map
QO058_28185: hypothetical protein
